Target: Slc25a36
Organism: Mus musculus (translated from human by orthology)
Evidence: text mining, prediction, high-throughput screens or automatic expansion of pathway diagrams; not curated as such by hand
Identifier: Q922G0
Protein name: Solute carrier family 25 member 36

Text-mined or predicted regulation:
Foxa1 (Hepatocyte nuclear factor 3-alpha) regulates transcription of Slc25a36 [PAZAR, DoRothEA confidence D; PMID 21572391]
Transcription factors without a cited paper, each regulates transcription of Slc25a36: Cebpa [JASPAR, PAZAR, DoRothEA confidence C]; Ctcf, E2f4, Ets1, Fos, Foxp1, Gata3, Hnf4a, Mitf, Runx1, Stat1, Tfap2c [PAZAR, DoRothEA confidence D]; E2f1 [ENCODE-proximal]; Esr1 [ENCODE-proximal, PAZAR, DoRothEA confidence D]; Esr2, Hbp1, Klf3, Zfp217, Znf740 [ReMap, DoRothEA confidence D]; Pou2f1 [ARACNe-GTEx, ReMap, DoRothEA confidence C]; Tcf4 [ENCODE-proximal, ReMap, DoRothEA confidence D]